Oxidative phosphorylation - Streptomyces chartreusis
KEGG pathway scha00190
Organism: Streptomyces chartreusis (Prokaryotes > Bacteria > Actinomycetota > Streptomyces)
Genes are placed on KEGG's reference pathway by orthology. The organism may not use every step.
Class: Metabolism > Energy metabolism

[Reactions]
  Succinate + Quinone => Fumarate + Hydroquinone. Quinone + Succinate <=> Hydroquinone + Fumarate (R02164, EC 1.3.5.1). Catalysed by succinate dehydrogenase flavoprotein subunit: CP983_04490, CP983_04690, CP983_15255, CP983_16425; succinate dehydrogenase iron-sulfur subunit: CP983_04685, CP983_15260, CP983_16430; succinate dehydrogenase cytochrome b subunit: CP983_04695, sdhC (CP983_16415); succinate dehydrogenase membrane anchor subunit: CP983_16420.
  Ubiquinone + NADH + H+ => Ubiquinol + NAD+. Ubiquinone + NADH + H+ + 4 H+ <=> Ubiquinol + NAD+ + 4 H+ (R11945, EC 7.1.1.2). Catalysed by NADH-quinone oxidoreductase subunit A: CP983_17850, CP983_18050; NADH-quinone oxidoreductase subunit B: CP983_17845, CP983_18045; NADH-quinone oxidoreductase subunit C: CP983_18040, CP983_17840; NADH-quinone oxidoreductase subunit D: CP983_18035, CP983_18975; NADH-quinone oxidoreductase subunit E: nuoE (CP983_18030); NADH-quinone oxidoreductase subunit F: CP983_07690, nuoF (CP983_18025); NADH-quinone oxidoreductase subunit G: CP983_18020; NADH-quinone oxidoreductase subunit H: CP983_17835, nuoH (CP983_18015); NADH-quinone oxidoreductase subunit I: CP983_17830, nuoI (CP983_18010); NADH-quinone oxidoreductase subunit J: CP983_17825, CP983_18005; NADH-quinone oxidoreductase subunit K: nuoK (CP983_17820), nuoK (CP983_18000); NADH-quinone oxidoreductase subunit L: CP983_17815, CP983_17995; NADH-quinone oxidoreductase subunit M: CP983_17810, CP983_17990; NADH-quinone oxidoreductase subunit N: CP983_17805, nuoN (CP983_17985).

[Other genes on the map]
  CP983_41100: NAD(P)/FAD-dependent oxidoreductase [K03885; EC 1.6.5.9]
  CP983_08090: NAD(P)/FAD-dependent oxidoreductase [K03885; EC 1.6.5.9]
  CP983_22660: NAD(P)/FAD-dependent oxidoreductase [K03885; EC 1.6.5.9]
  CP983_24120: oxidoreductase [K03885; EC 1.6.5.9]
  CP983_25710: NAD(P)/FAD-dependent oxidoreductase [K03885; EC 1.6.5.9]
  CP983_28600: FAD-dependent oxidoreductase [K03885; EC 1.6.5.9]
  CP983_31530: Rieske (2Fe-2S) protein [K03890; EC 7.1.1.8]
  CP983_31535: cytochrome bc complex cytochrome b subunit [K03891; EC 7.1.1.8]
  CP983_32210: cytochrome bc complex cytochrome b subunit [K03891; EC 7.1.1.8]
  CP983_03055: cytochrome bc complex cytochrome b subunit [K03891; EC 7.1.1.8]
  CP983_31525: cystathionine beta-lyase [K03889; EC 7.1.1.8]
  CP983_32905: protoheme IX farnesyltransferase [K02257; EC 2.5.1.141]
  CP983_31505: cytochrome c oxidase subunit 4 [K27109; EC 7.1.1.9]
  CP983_31520: heme-copper oxidase subunit III [K02276; EC 7.1.1.9]
  ctaD (CP983_02815): cytochrome c oxidase subunit I [K02274; EC 7.1.1.9]
  ctaD (CP983_31500): cytochrome c oxidase subunit I [K02274; EC 7.1.1.9]
  coxB (CP983_31495): cytochrome c oxidase subunit II [K02275; EC 7.1.1.9]
  CP983_32920: heme A synthase [K02259; EC 1.17.99.9]
  CP983_21800: cytochrome ubiquinol oxidase subunit I [K00425; EC 7.1.1.7]
  CP983_29640: cytochrome ubiquinol oxidase subunit I [K00425; EC 7.1.1.7]
  cydB (CP983_21805): cytochrome d ubiquinol oxidase subunit II [K00426; EC 7.1.1.7]
  CP983_29635: cytochrome d ubiquinol oxidase subunit II [K00426; EC 7.1.1.7]
  CP983_13895: F0F1 ATP synthase subunit alpha [K02111; EC 7.1.2.2, 7.2.2.1]
  atpD (CP983_13885): F0F1 ATP synthase subunit beta [K02112; EC 7.1.2.2, 7.2.2.1]
  CP983_13890: F0F1 ATP synthase subunit gamma [K02115]
  CP983_13900: F0F1 ATP synthase subunit delta [K02113]
  CP983_13880: F0F1 ATP synthase subunit epsilon [K02114]
  atpB (CP983_13915): ATP synthase F0 subunit A [K02108]
  CP983_13905: F0F1 ATP synthase subunit B [K02109]
  CP983_13910: ATP synthase subunit C [K02110]
  CP983_19060: inorganic diphosphatase [K01507; EC 3.6.1.1]
  CP983_22850: RNA degradosome polyphosphate kinase [K00937; EC 2.7.4.1]
  ppk2 (CP983_40345): polyphosphate kinase 2 [K22468; EC 2.7.4.34]
  ppk2 (CP983_04005): polyphosphate kinase 2 [K22468; EC 2.7.4.34]

[Modules complete in this genome]
  NADH:quinone oxidoreductase, prokaryotes (M00144)
  Succinate dehydrogenase, prokaryotes (M00149)
  Cytochrome bc1 complex respiratory unit (M00151)
  Cytochrome c oxidase, prokaryotes (M00155)
  F-type ATPase, prokaryotes and chloroplasts (M00157)
